RNA biosynthesis > transcriptional regulation > transcription factor (E2F)
Micromonas commoda, MapMan bin assignment (PLAZA 5.0)

Identifier: 15.5.10
Parent bin: RNA biosynthesis > transcriptional regulation

Genes assigned to this bin (2):
- MCO01G410
- MCO14G130
